Pathway: Nitrotoluene degradation - Aeromonas hydrophila MX16A
KEGG pathway aaj00633
Organism: Aeromonas hydrophila MX16A (Prokaryotes > Bacteria > other Gammaproteobacteria > Aeromonas)
Genes are placed on KEGG's reference pathway by orthology. The organism may not use every step.
Class: Metabolism > Xenobiotics biodegradation and metabolism

## Reactions
  Trinitrotoluene => 4-Hydroxylamino-2,6-dinitrotoluene. Trinitrotoluene + 2 NADPH + 2 H+ <=> 4-Hydroxylamino-2,6-dinitrotoluene + 2 NADP+ + H2O (R08014, EC 1.-.-.-). Catalysed by N-ethylmaleimide reductase: BOQ57_03605, BOQ57_13580.
  2,4-Diamino-6-nitrotoluene <=> 2,4-Diamino-6-hydroxylaminotoluene (R08034, EC 1.12.99.6). Catalysed by hydrogenase large subunit: BOQ57_12920; hydrogenase small subunit: BOQ57_12935.
  Trinitrotoluene => 4-Hydroxylamino-2,6-dinitrotoluene. Trinitrotoluene + 2 NADH + 2 H+ <=> 4-Hydroxylamino-2,6-dinitrotoluene + 2 NAD+ + H2O (R08017, EC 1.-.-.-). Catalysed by N-ethylmaleimide reductase: BOQ57_03605, BOQ57_13580.
  Trinitrotoluene => 2-Hydroxylamino-4,6-dinitrotoluene. Trinitrotoluene + 2 NADH + 2 H+ <=> 2-Hydroxylamino-4,6-dinitrotoluene + 2 NAD+ + H2O (R08042, EC 1.-.-.-). Catalysed by N-ethylmaleimide reductase: BOQ57_03605, BOQ57_13580.
